Organism: Victivallis vadensis. Proteins placed by automatic annotation (unreviewed entries).

Member: aldose 1-epimerase (EC 5.1.3.3). Genes: C8D82_11133 (A0A2U1B1L8)
  alpha-D-glucose = beta-D-glucose [RHEA:10264]

Pathway: hexose metabolism (carbohydrate metabolism) in Victivallis vadensis.
